Pathway: Glycine, serine and threonine metabolism - Alpha proteobacterium HIMB5
KEGG pathway apm00260
Organism: Alpha proteobacterium HIMB5 (Prokaryotes > Bacteria > Alphaproteobacteria > unclassified Pelagibacteraceae)
Projected from a reference pathway through KEGG orthologs, so not all of it need apply to this organism.
Class: Metabolism > Amino acid metabolism

Serine is derived from 3-phospho-D-glycerate, an intermediate of glycolysis, and glycine is derived from serine. Threonine is an essential amino acid, which animals cannot synthesize. In bacteria and plants, threonine is derived from aspartate.

[Threonine biosynthesis, aspartate => homoserine => threonine (module M00018, complete in this genome)]
(1) L-Aspartate => 4-Phospho-L-aspartate. ATP + L-Aspartate <=> ADP + 4-Phospho-L-aspartate (R00480, EC 2.7.2.4). Catalysed by aspartate kinase: HIMB5_00011450.
(2) 4-Phospho-L-aspartate => L-Aspartate 4-semialdehyde. L-Aspartate 4-semialdehyde + Orthophosphate + NADP+ <=> 4-Phospho-L-aspartate + NADPH + H+ (R02291, EC 1.2.1.11). Catalysed by aspartate-semialdehyde dehydrogenase: HIMB5_00000100.
(3) L-Aspartate 4-semialdehyde <=> L-Homoserine. L-Homoserine + NAD+ <=> L-Aspartate 4-semialdehyde + NADH + H+ (R01773, EC 1.1.1.3). Catalysed by homoserine dehydrogenase: HIMB5_00006830. Alternatively: L-Homoserine + NADP+ <=> L-Aspartate 4-semialdehyde + NADPH + H+ (R01775, EC 1.1.1.3). Catalysed by homoserine dehydrogenase: HIMB5_00006830.
(4) L-Homoserine => O-Phospho-L-homoserine. ATP + L-Homoserine <=> ADP + O-Phospho-L-homoserine (R01771, EC 2.7.1.39). Catalysed by homoserine kinase type II: HIMB5_00001260.
(5) O-Phospho-L-homoserine => L-Threonine. O-Phospho-L-homoserine + H2O <=> L-Threonine + Orthophosphate (R01466, EC 4.2.3.1). Catalysed by threonine synthase: HIMB5_00001230.

[Glycine cleavage system (module M00621, complete in this genome)]
(1) Glycine + Lipoylprotein <=> [Protein]-S8-aminomethyldihydrolipoyllysine + CO2 (R03425, EC 1.4.4.2). Catalysed by glycine cleavage system P protein (glycine dehydrogenase): HIMB5_00002540.
(2) [Protein]-S8-aminomethyldihydrolipoyllysine + Tetrahydrofolate <=> Dihydrolipoylprotein + 5,10-Methylenetetrahydrofolate + Ammonia (R04125, EC 2.1.2.10). Catalysed by glycine cleavage system T protein (aminomethyltransferase): HIMB5_00002520, HIMB5_00009420.
(3) Dihydrolipoylprotein => Lipoylprotein. Dihydrolipoylprotein + NAD+ <=> Lipoylprotein + NADH + H+ (R03815, EC 1.8.1.4). Catalysed by dihydrolipoyl dehydrogenase: HIMB5_00000210.
(4) From the substrate of step 2: Glycine + Tetrahydrofolate => Ammonia + 5,10-Methylenetetrahydrofolate. Glycine + Tetrahydrofolate + NAD+ <=> 5,10-Methylenetetrahydrofolate + Ammonia + CO2 + NADH + H+ (R01221, EC 1.4.1.27). Catalysed by glycine cleavage system P protein (glycine dehydrogenase): HIMB5_00002540; dihydrolipoyl dehydrogenase: HIMB5_00000210; glycine cleavage system T protein (aminomethyltransferase): HIMB5_00002520, HIMB5_00009420; glycine cleavage system H protein: HIMB5_00002530.

[Betaine degradation, bacteria, betaine => pyruvate (module M00975, partly present)]
(1) Betaine => N,N-Dimethylglycine. Reaction R13016. No gene is listed for this step.
(2) N,N-Dimethylglycine => Sarcosine. N,N-Dimethylglycine + Tetrahydrofolate + Electron-transferring flavoprotein <=> Sarcosine + 5,10-Methylenetetrahydrofolate + Reduced electron-transferring flavoprotein (R01565, EC 1.5.8.4). Catalysed by dimethylglycine dehydrogenase: HIMB5_00008670, HIMB5_00008920.
(3) Sarcosine => Glycine. Sarcosine + H2O + Oxygen <=> Glycine + Formaldehyde + Hydrogen peroxide (R00610, EC 1.5.3.1). Catalysed by sarcosine oxidase, subunit alpha: HIMB5_00007240; sarcosine oxidase, subunit beta: HIMB5_00007220; sarcosine oxidase, subunit delta: HIMB5_00007230; sarcosine oxidase, subunit gamma: HIMB5_00007250. Alternatively: Sarcosine + Tetrahydrofolate + Oxygen <=> Glycine + 5,10-Methylenetetrahydrofolate + Hydrogen peroxide (R12967, EC 1.5.3.24). Catalysed by sarcosine oxidase, subunit alpha: HIMB5_00007240; sarcosine oxidase, subunit beta: HIMB5_00007220; sarcosine oxidase, subunit delta: HIMB5_00007230; sarcosine oxidase, subunit gamma: HIMB5_00007250.
(4) Glycine <=> L-Serine. 5,10-Methylenetetrahydrofolate + Glycine + H2O <=> Tetrahydrofolate + L-Serine (R00945, EC 2.1.2.1). Catalysed by glycine hydroxymethyltransferase: HIMB5_00007060.
(5) L-Serine => Pyruvate. Reaction R00220. No gene is listed for this step.

[Further reactions]
  Ectoine => N(alpha)-Acetyl-L-2,4-diaminobutyrate. Ectoine + H2O <=> N(alpha)-Acetyl-L-2,4-diaminobutyrate (R09800, EC 3.5.4.44). Catalysed by ectoine hydrolase: HIMB5_00009770.
  Betaine => N,N-Dimethylglycine. Betaine + L-Homocysteine <=> N,N-Dimethylglycine + L-Methionine (R02821, EC 2.1.1.5). Catalysed by betaine-homocysteine S-methyltransferase: HIMB5_00004530.
  5-Hydroxyectoine <=> (2S,3S)-2-Acetamido-3-hydroxy-4-aminobutyrate. 5-Hydroxyectoine + H2O <=> (2S,3S)-2-Acetamido-3-hydroxy-4-aminobutyrate (R13638, EC 3.5.4.44). Catalysed by ectoine hydrolase: HIMB5_00009770.
  L-Threonine <=> Glycine. L-Threonine <=> Glycine + Acetaldehyde (R00751, EC 4.1.2.48). Catalysed by threonine aldolase: HIMB5_00002730.
  Glycine => Guanidinoacetate. L-Arginine + Glycine <=> L-Ornithine + Guanidinoacetate (R00565, EC 2.1.4.1). Catalysed by glycine amidinotransferase: HIMB5_00002720.
  Creatine => Sarcosine. Creatine + H2O <=> Sarcosine + Urea (R01566, EC 3.5.3.3). Catalysed by creatinase: HIMB5_00002710.
  Glycine <=> L-Allothreonine. L-Allothreonine <=> Glycine + Acetaldehyde (R06171, EC 4.1.2.48). Catalysed by threonine aldolase: HIMB5_00002730.
  L-Serine => Phosphatidylserine. CDP-diacylglycerol + L-Serine <=> CMP + Phosphatidylserine (R01800, EC 2.7.8.8). Catalysed by CDP-diacylglycerol---serine O-phosphatidyltransferase: HIMB5_00002370.
  L-Serine => L-Tryptophan. L-Serine + Indoleglycerol phosphate <=> L-Tryptophan + D-Glyceraldehyde 3-phosphate + H2O (R02722, EC 4.2.1.20). Catalysed by tryptophan synthase alpha chain: HIMB5_00011730; tryptophan synthase beta chain: HIMB5_00011720.
  D-Glycerate => 3-Phospho-D-glycerate. ATP + D-Glycerate <=> ADP + 3-Phospho-D-glycerate (R01514, EC 2.7.1.31). Catalysed by D-glycerate 3-kinase: HIMB5_00002310.
  2-Phospho-D-glycerate <=> 3-Phospho-D-glycerate (R01518, EC 5.4.2.11). Catalysed by 2,3-bisphosphoglycerate-dependent phosphoglycerate mutase: HIMB5_00000630.

[Compounds on the reference map, across all species]
CO2; Ammonia; Pyruvate; Glycine; Glyoxylate; L-Aspartate; L-Serine; L-Tryptophan; L-Cysteine; Tetrahydrofolate; 2-Oxobutanoate; Choline; 5,10-Methylenetetrahydrofolate; Hydroxypyruvate; L-Threonine; 3-Phospho-D-glycerate; Sarcosine; D-Glycerate; L-Homoserine; Creatine; 5-Aminolevulinate; L-Aspartate 4-semialdehyde; Methylglyoxal; Betaine aldehyde; Guanidinoacetate; 2-Phospho-D-glycerate; Betaine; D-Serine; 1,3-Diaminopropane; O-Phospho-L-serine; N,N-Dimethylglycine; O-Phospho-L-homoserine; [Protein]-S8-aminomethyldihydrolipoyllysine; Aminoacetone; Lipoylprotein; L-Cystathionine; Phosphatidylserine; Dihydrolipoylprotein; 4-Phospho-L-aspartate; (R)-1-Aminopropan-2-ol; 3-Phosphonooxypyruvate; L-2,4-Diaminobutanoate; L-2-Amino-3-oxobutanoic acid; L-Allothreonine; Ectoine; N(gamma)-Acetyldiaminobutyrate; 5-Hydroxyectoine; N(alpha)-Acetyl-L-2,4-diaminobutyrate

[Modules complete in this genome]
  Threonine biosynthesis, aspartate => homoserine => threonine (M00018)
  Glycine cleavage system (M00621)

[Related pathways]
  Glycolysis / Gluconeogenesis; Citrate cycle (TCA cycle); Purine metabolism; Alanine, aspartate and glutamate metabolism; Cysteine and methionine metabolism; Valine, leucine and isoleucine biosynthesis; Lysine biosynthesis; Arginine and proline metabolism; D-Amino acid metabolism; Glycerophospholipid metabolism; Pyruvate metabolism; Glyoxylate and dicarboxylate metabolism; Propanoate metabolism; Methane metabolism; Porphyrin metabolism; Sulfur metabolism
